# Protein homeostasis > protein quality control > plastidial Hsp70 chaperone system > chaperone (cpHsc70)

Organism: Dioscorea dumetorum
Source: MapMan bin assignment (PLAZA 5.0)

Genes assigned to this bin (3):
- DDU556G0005
- DDU278G0030
- DDU739G0449

Identifier: 19.1.4.1
Parent bin: Protein homeostasis > protein quality control > plastidial Hsp70 chaperone system
